rosmarinic acid biosynthesis II

Organism: Zea mays CML103
Source: MaizeGDB_E2P2_CML103 E2P2 pathway table (computationally predicted pathway/genome database)

Identifier: PWY-5049
Pathway class: Rosmarinate Biosynthesis
Evidence in the reference record: computational

Summary (from the reference record of this pathway):
General background: Rosmarinic acid (RA) is an ester of caffeic acid and 3,4-dihydrophenyllactic acid and is widely spread in species of the Lamiaceae and Boraginaceae [PMID 12482446] but also occurs in lower plants such as ferns and hornworts [PMID 12721853]. RA biosynthesis has been first investigated in Mentha arvense and Mentha piperita [PMID 5484678] confirming the involvement of two parallel pathways for the making of rosmarinic acid. The metabolic origin for the formation of the two crucial compounds coumaroyl-CoA and 4-hydroxyphenyllactate was identified as L-phenylalanine and L-tyrosine, respectively. Further research led to the clarification of the biosynthetic route in Coleus blumei (syn. Solenostemon scutellarioides) [PMID 12482446]. About the pathway: The most experimental support for the RA biosynthesis has been obtained from species of the Lamiaceae family (Coleus blumei, Anchusa officinalis) elucidating the detailed enzymatic steps resulting in the formation of RA (rosmarinic acid biosynthesis I). However, several enzymes of this pathway possess the ability to convert different substrates with comparable efficiency indicating that the production of rosmarinic acid may also be accomplished via a pathway variant (this pathway). Two crucial steps in the RA biosynthetic route comprise the reduction of 4-hydroxyphenylpyruvate to 4-hydroxyphenyllactate (hydroxyphenylpyruvate reductase - [PMID 15284489]) and the subsequent connection of this RA intermediate with coumaroyl-CoA in a transesterification reaction catalyzed by rosmarinic acid synthase. In addition to their usual monohydroxylated substrates both enzymes convert readily the corresponding dihydroxylated substrates to 3,4-dihydroxyphenyllactic acid (DHPL) [PMID 15284489]and rosmarinic acid, respectively. The enzyme catalyzing the entry step into this potential pathway is tyrosine hydroxylase (EC 1.14.16.2) and has been purified from Portulaca grandiflora. The formation of L-3,4-dihydroxyphenylalanine (DOPA) can also be accomplished by the action of polyphenol oxidases (EC 1.10.3.1) (e.g. [PMID 7948897]). The following reaction (transamination to 3,4-dihydroxypyruvate) has been found to be occurring in animals and bacteria but remains to be validated for plants. It is not known precisely at what stage in the rosmarinic acid biosynthesis the two hydroxygroups in the 3- and 3'-position of the phenolic rings are introduced. At present the depicted pathway can not be ruled out but it is more likely that the major biogenesis of RA proceeds via the pathway described in rosmarinic acid biosynthesis I.

Reactions in order:
1. 5,6,7,8-tetrahydrobiopterin + L-tyrosine + dioxygen => L-dopa + 4a-hydroxy-L-erythro-5,6,7,8-tetrahydrobiopterin (EC 1.14.16.2; TYROSINE-3-MONOOXYGENASE-RXN)
   no enzyme is linked to this step in the database
2. L-dopa + 2-oxoglutarate <=> 3-(3,4-dihydroxyphenyl)pyruvate + L-glutamate (EC 2.6.1.49; 2.6.1.49-RXN)
   no enzyme is linked to this step in the database
3. 3-(3,4-dihydroxyphenyl)pyruvate + NAD(P)H + H+ => (R)-3-(3,4-dihydroxyphenyl)lactate + NAD(P)+ (EC 1.1.1.237; RXN-7632)
   enzyme: hydroxyphenylpyruvate reductase, encoded by Zm00021ab028000, Zm00021ab213350, Zm00021ab345200
4. (R)-3-(3,4-dihydroxyphenyl)lactate + (E)-caffeoyl-CoA => rosmarinate + coenzyme A (EC 2.3.1.140; RXN-7633)
   no enzyme is linked to this step in the database

Genes (3): Zm00021ab028000, Zm00021ab213350, Zm00021ab345200
